Organism: Dialister histaminiformans. Proteins placed by automatic annotation (unreviewed entries).

Member: pyridoxal 5'-phosphate synthase (glutamine hydrolyzing) (EC 4.3.3.6). Genes: pdxS (SAMN02910343_01194, A0A1G5WAF6)
  aldehydo-D-ribose 5-phosphate + D-glyceraldehyde 3-phosphate + L-glutamine = pyridoxal 5'-phosphate + L-glutamate + phosphate + 3 H2O + H(+) [RHEA:31507]
Member: pyridoxal 5'-phosphate synthase (glutamine hydrolyzing) (EC 4.3.3.6); glutaminase (EC 3.5.1.2). Genes: pdxT (SAMN02910343_01193, A0A1G5W8C6)
  aldehydo-D-ribose 5-phosphate + D-glyceraldehyde 3-phosphate + L-glutamine = pyridoxal 5'-phosphate + L-glutamate + phosphate + 3 H2O + H(+) [RHEA:31507]
  L-glutamine + H2O = L-glutamate + NH4(+) [RHEA:15889]

Pathway: pyridoxal 5'-phosphate biosynthesis (cofactor biosynthesis) in Dialister histaminiformans.
